EMBL GEMs Streptomyces olivochromogenes DSM 40451: Other Amino Acid Metabolism
Organism: Streptomyces olivochromogenes DSM 40451
4 reactions and 6 genes.
The model file names no subsystems; reactions are grouped by the subsystem or pathway that their identifiers have in BiGG, VMH, KEGG or MetaCyc, so a group may be only a fragment of its pathway.

reaction | equation | compartment | EC | gene rule | PMID
Amidase | H2O + Acetamide → Acetate + Ammonium | cytosol | 3.5.1.4 | WP_067360705.1 | -
Choline dehydrogenase | Choline + NAD+ → Betaine aldehyde + H+ + NADH | cytosol | 1.1.1.1 | WP_067361113.1 or WP_067382651.1 | -
D amino acid oxidase | D-Alanine + H2O + O2 → Hydrogen peroxide + Ammonium + Pyruvate | cytosol | 1.4.3.3 | WP_067361694.1 or WP_067380326.1 | -
G glutamyltransferase | L-Alanine + Reduced glutathione → Cys-Gly + 5 L Glutamyl L alanine | cytosol | 2.3.2.2 | WP_079064792.1 | -